Dimethylallyl diphosphate biosynthesis in Cryobacterium psychrotolerans

Class: Isoprenoid biosynthesis. Proteins placed by automatic annotation (unreviewed entries).

Sub-pathway: dimethylallyl diphosphate from (2E)-4-hydroxy-3-methylbutenyl diphosphate
Step 1 of 1: 4-hydroxy-3-methylbut-2-enyl diphosphate reductase (EC 1.17.7.4). Genes: ispH (SAMN05216282_101266, A0A1G8XN05)
  isopentenyl diphosphate + 2 oxidized [2Fe-2S]-[ferredoxin] + H2O = (2E)-4-hydroxy-3-methylbut-2-enyl diphosphate + 2 reduced [2Fe-2S]-[ferredoxin] + 2 H(+) [RHEA:24488]
  dimethylallyl diphosphate + 2 oxidized [2Fe-2S]-[ferredoxin] + H2O = (2E)-4-hydroxy-3-methylbut-2-enyl diphosphate + 2 reduced [2Fe-2S]-[ferredoxin] + 2 H(+) [RHEA:24825]

Sub-pathway: dimethylallyl diphosphate from isopentenyl diphosphate
Step 1 of 1: isopentenyl-diphosphate Delta-isomerase (EC 5.3.3.2). Genes: idi (SAMN05216282_102119, A0A1G8YEE1), idi (SAMN05216282_10554, A0A1G9B515)
  isopentenyl diphosphate = dimethylallyl diphosphate [RHEA:23284]
